EMBL GEMs Cryobacterium arcticum PAMC 27867: Membrane Lipid Metabolism
Organism: Cryobacterium arcticum PAMC 27867
44 reactions and 11 genes.
The model file names no subsystems; reactions are grouped by the subsystem or pathway that their identifiers have in BiGG, VMH, KEGG or MetaCyc, so a group may be only a fragment of its pathway.

- FAD + Hexanoyl-CoA (n-C6:0CoA) ⇌ FADH2 + Trans-Hex-2-enoyl-CoA in the cytosol. Acyl-CoA dehydrogenase (hexanoyl-CoA) (EC 1.3.99.3), no gene assigned.
- (S)-3-Hydroxyhexanoyl-CoA ⇌ H2O + Trans-Hex-2-enoyl-CoA in the cytosol. 3-hydroxyacyl-CoA dehydratase (3-hydroxyhexanoyl-CoA) (EC 4.2.1.74), encoded by WP_066595767.1.
- FAD + Octanoyl-CoA (n-C8:0CoA) ⇌ FADH2 + Trans-Oct-2-enoyl-CoA in the cytosol. Acyl-CoA dehydrogenase (octanoyl-CoA) (EC 1.3.99.3), no gene assigned.
- (S)-3-Hydroxyoctanoyl-CoA ⇌ H2O + Trans-Oct-2-enoyl-CoA in the cytosol. 3-hydroxyacyl-CoA dehydratase (3-hydroxyoctanoyl-CoA) (EC 4.2.1.74), encoded by WP_066595767.1.
- Dodecanoyl-CoA (n-C12:0CoA) + FAD → Trans-Dodec-2-enoyl-CoA + FADH2 in the cytosol. Acyl-CoA dehydrogenase (dodecanoyl-CoA) (EC 1.3.99.3), no gene assigned.
- (S)-3-Hydroxydodecanoyl-CoA ⇌ Trans-Dodec-2-enoyl-CoA + H2O in the cytosol. 3-hydroxyacyl-CoA dehydratase (3-hydroxydodecanoyl-CoA) (EC 4.2.1.74), encoded by WP_066595767.1.
- 2 Acetyl-CoA ⇌ Acetoacetyl-CoA + CoA in the cytosol. Acetyl-CoA C-acetyltransferase (EC 2.3.1.9), encoded by WP_066591551.1 or WP_066592870.1 or WP_066595766.1 or WP_066599609.1.
- Acetoacetyl-CoA + H+ + NADH ⇌ (S)-3-Hydroxybutanoyl-CoA + NAD+ in the cytosol. 3-hydroxyacyl-CoA dehydrogenase (acetoacetyl-CoA) (EC 1.1.1.35), encoded by WP_066595767.1.
- (S)-3-Hydroxybutanoyl-CoA ⇌ Crotonoyl-CoA + H2O in the cytosol. 3-hydroxyacyl-CoA dehydratase (3-hydroxybutanoyl-CoA) (EC 4.2.1.55), encoded by WP_066595767.1.
- (S)-3-Hydroxybutanoyl-CoA + NAD+ → Acetoacetyl-CoA + H+ + NADH in the cytosol. 3-hydroxyacyl-CoA dehydrogenase (acetoacetyl-CoA) (EC 1.1.1.35), encoded by WP_066592875.1 or WP_066595767.1.
- Acetoacetyl-CoA + CoA → 2 Acetyl-CoA in the cytosol. 3-ketoacyl-CoA thiolase (EC 2.3.1.9), encoded by WP_066595766.1.
- Acetyl-CoA + Butanoyl-CoA ⇌ 3-Oxohexanoyl-CoA + CoA in the cytosol. Acetyl-CoA C-acyltransferase (butanoyl-CoA) (r) (EC 2.3.1.9), encoded by WP_066592870.1 or WP_066595766.1 or WP_066599609.1.
- 3-Oxohexanoyl-CoA + H+ + NADH ⇌ (S)-3-Hydroxyhexanoyl-CoA + NAD+ in the cytosol. 3-hydroxyacyl-CoA dehydrogenase (3-oxohexanoyl-CoA) (EC 1.1.1.35), encoded by WP_066595767.1.
- (S)-3-Hydroxyhexanoyl-CoA + NAD+ → 3-Oxohexanoyl-CoA + H+ + NADH in the cytosol. 3-hydroxyacyl-CoA dehydrogenase (3-oxohexanoyl-CoA) (EC 1.1.1.35), encoded by WP_066592875.1 or WP_066595767.1.
- Acetyl-CoA + Hexanoyl-CoA (n-C6:0CoA) ⇌ 3-Oxooctanoyl-CoA + CoA in the cytosol. Acetyl-CoA C-acyltransferase (hexanoyl-CoA) (r) (EC 2.3.1.9), encoded by WP_066592870.1 or WP_066595766.1 or WP_066599609.1.
- 3-Oxooctanoyl-CoA + H+ + NADH ⇌ (S)-3-Hydroxyoctanoyl-CoA + NAD+ in the cytosol. 3-hydroxyacyl-CoA dehydrogenase (3-oxooctanoyl-CoA) (EC 1.1.1.35), encoded by WP_066595767.1.
- (S)-3-Hydroxyoctanoyl-CoA + NAD+ → 3-Oxooctanoyl-CoA + H+ + NADH in the cytosol. 3-hydroxyacyl-CoA dehydrogenase (3-oxooctanoyl-CoA) (EC 1.1.1.35), encoded by WP_066592875.1 or WP_066595767.1.
- Acetyl-CoA + Octanoyl-CoA (n-C8:0CoA) ⇌ 3-Oxodecanoyl-CoA + CoA in the cytosol. Acetyl-CoA C-acyltransferase (octanoyl-CoA) (r) (EC 2.3.1.9), encoded by WP_066592870.1 or WP_066595766.1 or WP_066599609.1.
- 3-Oxodecanoyl-CoA + H+ + NADH ⇌ (S)-3-Hydroxydecanoyl-CoA + NAD+ in the cytosol. 3-hydroxyacyl-CoA dehydrogenase (3-oxodecanoyl-CoA) (EC 1.1.1.35), encoded by WP_066595767.1.
- (S)-3-Hydroxydecanoyl-CoA ⇌ Trans-Dec-2-enoyl-CoA + H2O in the cytosol. 3-hydroxyacyl-CoA dehydratase (3-hydroxydecanoyl-CoA) (EC 4.2.1.74), encoded by WP_066595767.1.
- (S)-3-Hydroxydecanoyl-CoA + NAD+ → 3-Oxodecanoyl-CoA + H+ + NADH in the cytosol. 3-hydroxyacyl-CoA dehydrogenase (3-oxodecanoyl-CoA) (EC 1.1.1.35), encoded by WP_066592875.1 or WP_066595767.1.
- Acetyl-CoA + Dodecanoyl-CoA (n-C12:0CoA) ⇌ 3-Oxotetradecanoyl-CoA + CoA in the cytosol. Acetyl-CoA C-acyltransferase (dodecanoyl-CoA) (r) (EC 2.3.1.9), encoded by WP_066592870.1 or WP_066595766.1 or WP_066599609.1.
- 3-Oxotetradecanoyl-CoA + H+ + NADH ⇌ (S)-3-Hydroxytetradecanoyl-CoA + NAD+ in the cytosol. 3-hydroxyacyl-CoA dehydrogenase (3-oxotetradecanoyl-CoA) (EC 1.1.1.35), encoded by WP_066595767.1.
- (S)-3-Hydroxytetradecanoyl-CoA ⇌ H2O + Trans-Tetradec-2-enoyl-CoA in the cytosol. 3-hydroxyacyl-CoA dehydratase (3-hydroxytetradecanoyl-CoA) (EC 4.2.1.74), encoded by WP_066595767.1.
- (S)-3-Hydroxytetradecanoyl-CoA + NAD+ → 3-Oxotetradecanoyl-CoA + H+ + NADH in the cytosol. 3-hydroxyacyl-CoA dehydrogenase (3-oxotetradecanoyl-CoA) (EC 1.1.1.35), encoded by WP_066592875.1 or WP_066595767.1.
- Acetyl-CoA + Tetradecanoyl-CoA (n-C14:0CoA) ⇌ 3-Oxohexadecanoyl-CoA + CoA in the cytosol. Acetyl-CoA C-acyltransferase (tetradecanoyl-CoA) (r) (EC 2.3.1.9), encoded by WP_066592870.1 or WP_066595766.1 or WP_066599609.1.
- 3-Oxohexadecanoyl-CoA + H+ + NADH ⇌ (S)-3-Hydroxyhexadecanoyl-CoA + NAD+ in the cytosol. 3-hydroxyacyl-CoA dehydrogenase (3-oxohexadecanoyl-CoA) (EC 1.1.1.35), encoded by WP_066595767.1.
- (S)-3-Hydroxyhexadecanoyl-CoA ⇌ H2O + Trans-Hexadec-2-enoyl-CoA in the cytosol. 3-hydroxyacyl-CoA dehydratase (3-hydroxyhexadecanoyl-CoA) (EC 4.2.1.74), encoded by WP_066595767.1.
- (S)-3-Hydroxyhexadecanoyl-CoA + NAD+ → 3-Oxohexadecanoyl-CoA + H+ + NADH in the cytosol. 3-hydroxyacyl-CoA dehydrogenase (3-oxohexadecanoyl-CoA) (EC 1.1.1.35), encoded by WP_066592875.1 or WP_066595767.1.
- 3-Oxooctadecanoyl-CoA + CoA ⇌ Acetyl-CoA + Palmitoyl-CoA (n-C16:0CoA) in the cytosol. Acetyl-CoA acyltransferase (hexadecanoyl-CoA), (r), encoded by WP_066592870.1 or WP_066595766.1.
- Acetyl-CoA + ATP + Bicarbonate → ADP + H+ + Malonyl-CoA + Phosphate in the cytosol. Acetyl-CoA carboxylase (EC 6.4.1.2), no gene assigned.
- Acyl carrier protein + Malonyl-CoA ⇌ CoA + Malonyl-[acyl-carrier protein] in the cytosol. Malonyl-CoA-ACP transacylase (EC 2.3.1.86), encoded by WP_066595250.1.
- Acetoacetyl-ACP + 14 H+ + 4 Malonyl-[acyl-carrier protein] + 10 NADPH → 4 Acyl carrier protein + 4 CO2 + Dodecanoyl-ACP (n-C12:0ACP) + 5 H2O + 10 NADP+ in the cytosol. Fatty acid biosynthesis (n-C12:0), no gene assigned.
- Acyl carrier protein + Acetyl-CoA ⇌ Acetyl-ACP + CoA in the cytosol. Acetyl-CoA ACP transacylase (EC 2.3.1.86), encoded by WP_066591820.1 or WP_066599126.1.
- Acetyl-ACP + H+ + Malonyl-[acyl-carrier protein] → Acyl carrier protein + Acetoacetyl-ACP + CO2 in the cytosol. Beta-ketoacyl-ACP synthase (EC 2.3.1.86), encoded by WP_066591820.1 or WP_066595247.1 or WP_066599126.1.
- Dodecanoyl-ACP (n-C12:0ACP) + 2 H+ + Malonyl-[acyl-carrier protein] + NADPH → (R)-3-Hydroxytetradecanoyl-[acyl-carrier protein] + Acyl carrier protein + CO2 + NADP+ in the cytosol. 3-hydroxy-myristoyl-ACP synthesis, encoded by WP_066595247.1 and WP_066598407.1.
- Acetyl-CoA + H+ + Malonyl-[acyl-carrier protein] → Acetoacetyl-ACP + CO2 + CoA in the cytosol. Beta-ketoacyl-ACP synthase (2) (EC 2.3.1.180), encoded by WP_066591820.1 or WP_066599126.1.
- H+ + Malonyl-[acyl-carrier protein] → Acetyl-ACP + CO2 in the cytosol. Malonyl-ACP decarboxylase (EC 4.1.1.87), encoded by WP_066591820.1 or WP_066599126.1.
- 3-Oxododecanoyl-CoA + CoA → Acetyl-CoA + Decanoyl-CoA (n-C10:0CoA) in the cytosol. Acetyl-CoA C-acyltransferase (decanoyl-CoA) (r) (EC 2.3.1.9), encoded by WP_066592870.1 or WP_066595766.1 or WP_066599609.1.
- (S)-3-Hydroxyoctadecanoyl-CoA ⇌ H2O + Trans-Octadec-2-enoyl-CoA in the cytosol. 3-hydroxyacyl-CoA dehydratase (3-hydroxyoctadecanoyl-CoA) (EC 4.2.1.134), encoded by WP_066595767.1.
- 3-Oxododecanoyl-CoA + H+ + NADH ⇌ (S)-3-Hydroxydodecanoyl-CoA + NAD+ in the cytosol. 3-hydroxyacyl-CoA dehydrogenase (3-oxododecanoyl-CoA) (EC 1.1.1.35), encoded by WP_066595767.1.
- (S)-3-Hydroxydodecanoyl-CoA + NAD+ → 3-Oxododecanoyl-CoA + H+ + NADH in the cytosol. 3-hydroxyacyl-CoA dehydrogenase (3-oxododecanoyl-CoA) (EC 1.1.1.35), encoded by WP_066592875.1 or WP_066595767.1.
- 3-Oxooctadecanoyl-CoA + H+ + NADH ⇌ (S)-3-Hydroxyoctadecanoyl-CoA + NAD+ in the cytosol. 3-hydroxyacyl-CoA dehydrogenase (3-oxooctadecanoyl-CoA), peroxisomal (EC 1.1.1.35), encoded by WP_066595767.1.
- (S)-3-Hydroxyoctadecanoyl-CoA + NAD+ → 3-Oxooctadecanoyl-CoA + H+ + NADH in the cytosol. 3-hydroxyacyl-CoA dehydrogenase (3-oxooctadecanoyl-CoA) (EC 1.1.1.35), encoded by WP_066595767.1.

Genes: WP_066591551.1, WP_066592870.1, WP_066595766.1, WP_066599609.1, WP_066591820.1, WP_066599126.1, WP_066595767.1, WP_066592875.1, WP_066595247.1, WP_066598407.1, WP_066595250.1